A KEGG organism pathway
Organism: Leucobacter rhizosphaerae (Prokaryotes > Bacteria > Actinomycetota > Leucobacter)
Projected from a reference pathway through KEGG orthologs, so not all of it need apply to this organism.

Genes
* secD (MUN76_02095): protein translocase subunit SecD [K03072]
* secF (MUN76_02100): protein translocase subunit SecF [K03074]
* secE (MUN76_12680): preprotein translocase subunit SecE [K03073]
* secG (MUN76_02970): preprotein translocase subunit SecG [K03075]
* secY (MUN76_05185): preprotein translocase subunit SecY [K03076]
* yidC (MUN76_09845): membrane protein insertase YidC [K03217]
* secA (MUN76_13010): preprotein translocase subunit SecA [K03070; EC 7.4.2.8]
* ftsY (MUN76_01880): signal recognition particle-docking protein FtsY [K03110]
* ffh (MUN76_01890): signal recognition particle protein [K03106; EC 3.6.5.4]
* MUN76_06865: twin-arginine translocase TatA/TatE family subunit [K03116]
* MUN76_06870: twin-arginine translocase TatA/TatE family subunit [K03116]
* MUN76_00840: twin-arginine translocase TatA/TatE family subunit [K03117]
* tatC (MUN76_03270): twin-arginine translocase subunit TatC [K03118]

The pathway described above: Bacterial secretion system - Leucobacter rhizosphaerae
KEGG pathway lrp03070
Class: Environmental Information Processing > Membrane transport
